Target: DALRD3
Organism: Homo sapiens
Evidence: text mining, prediction, high-throughput screens or automatic expansion of pathway diagrams; not curated as such by hand
Identifier: Q5D0E6
Protein name: DALR anticodon-binding domain-containing protein 3

Text-mined or predicted regulation:
1. Transcription factors without a cited paper, each regulates transcription of DALRD3: ATF1, HMGN3, MXI1, NRF1, ZBED1, ZFX [ReMap, DoRothEA confidence D]; ETS1 [PAZAR, ReMap, DoRothEA confidence B]; POU2F2, TCF12 [ENCODE-proximal]; VDR [PAZAR, DoRothEA confidence D]